EMBL GEMs Corynebacterium freiburgense DSM 45254: Methionine Metabolism
Organism: Corynebacterium freiburgense DSM 45254
13 reactions and 12 genes.
The model file names no subsystems; reactions are grouped by the subsystem or pathway that their identifiers have in BiGG, VMH, KEGG or MetaCyc, so a group may be only a fragment of its pathway.

1. Homoserine O trans acetylase, EC 2.3.1.31
   Acetyl-CoA + L-Homoserine <-> CoA + O Acetyl L homoserine  (cytosol)
   Genes: WP_051255953.1

2. Metb1, EC 2.5.1.48
   L-Cysteine + O Acetyl L homoserine -> Acetate + L-Cystathionine + H+  (cytosol)

3. Cystathionine b-lyase, EC 4.4.1.8
   L-Cystathionine + H2O -> L-Homocysteine + Ammonium + Pyruvate  (cytosol)
   Genes: WP_027011762.1 or WP_027012790.1

4. Adenosylhomocysteinase, EC 3.3.1.1
   S-Adenosyl-L-homocysteine + H2O <-> Adenosine + L-Homocysteine  (cytosol)
   Genes: WP_027012506.1

5. Homocysteine S-methyltransferase, EC 2.1.1.10
   S-Adenosyl-L-methionine + L-Homocysteine -> S-Adenosyl-L-homocysteine + H+ + L-Methionine  (cytosol)
   Genes: WP_027012589.1

6. S-adenosylhomocysteine nucleosidase, EC 3.2.2.9
   S-Adenosyl-L-homocysteine + H2O -> Adenine + S-Ribosyl-L-homocysteine  (cytosol)
   Genes: WP_035112256.1

7. Cytosine 5 methyltransferase, EC 2.1.1.37
   S-Adenosyl-L-methionine + Cytosine <-> S-Adenosyl-L-homocysteine + H+ + 5-Methylcytosine  (cytosol)

8. Methionine adenosyltransferase, EC 2.5.1.6
   ATP + H2O + L-Methionine -> S-Adenosyl-L-methionine + Phosphate + Diphosphate  (cytosol)
   Genes: WP_027012252.1

9. Methionine oxidation (spontaneous)
   Hydrogen peroxide + L-Methionine -> H2O + L-Methionine Sulfoxide  (cytosol)
   Genes: none (spontaneous)

10. L-methionine-S-oxide reductase, EC 1.8.4.14
   L-Methionine Sulfoxide + Reduced thioredoxin -> H2O + L-Methionine + Oxidized thioredoxin  (cytosol)
   Genes: (WP_027011488.1 and WP_027012866.1) or (WP_027011531.1 and WP_027012866.1)

11. Methionine oxidation 2 (spontaneous)
   Hydrogen peroxide + L-Methionine -> H2O + L-methionine-R-sulfoxide  (cytosol)
   Genes: none (spontaneous)

12. L-methionine-R-sulfoxide reductase, EC 1.8.4.14
   L-methionine-R-sulfoxide + Reduced thioredoxin -> H2O + L-Methionine + Oxidized thioredoxin  (cytosol)
   Genes: WP_027012191.1

13. Methionine synthase, EC 2.1.1.13
   5-Methyltetrahydrofolate + L-Homocysteine -> H+ + L-Methionine + 5,6,7,8-Tetrahydrofolate  (cytosol)
   Genes: WP_027012357.1

Genes: WP_027012506.1, WP_035112256.1, WP_027011762.1, WP_027012790.1, WP_027012589.1, WP_051255953.1, WP_027012252.1, WP_027012357.1, WP_027011488.1, WP_027012866.1, WP_027011531.1, WP_027012191.1